UDP-alpha-D-xylose biosynthesis in Panaeolus cyanescens

Class: Nucleotide-sugar biosynthesis. Proteins placed by automatic annotation (unreviewed entries).

Sub-pathway: UDP-alpha-D-xylose from UDP-alpha-D-glucuronate
Step 1 of 1: UDP-glucuronate decarboxylase (EC 4.1.1.35). Genes: CVT24_002019 (A0A409YHJ6)
  UDP-alpha-D-glucuronate + H(+) = UDP-alpha-D-xylose + CO2 [RHEA:23916]
